Complex: Predicted complex FPGT-GDF9-ZNF691
Organism: Homo sapiens
Complex Portal accession: CPX-16998

Components:
- FPGT (Fucose-1-phosphate guanylyltransferase, UniProt O14772)
- GDF9 (Growth/differentiation factor 9, UniProt O60383)
- ZNF691 (Zinc finger protein 691, UniProt Q5VV52)

hu.MAP: huMAP3_11481.1
Evidence: machine learning method evidence used in automatic assertion (ECO:0008004)